Purine metabolism - Flavobacterium covae
KEGG pathway fcv00230
Organism: Flavobacterium covae (Prokaryotes > Bacteria > Bacteroidota > Flavobacterium)
The steps and any description are KEGG's general ones. This genome's genes are matched to them by orthology.
Class: Metabolism > Nucleotide metabolism

[De novo purine biosynthesis, PRPP + glutamine => IMP (module M00048, complete in this genome)]
Step 1: 5-Phospho-alpha-D-ribose 1-diphosphate + L-Glutamine => 5-Phosphoribosylamine. 5-Phosphoribosylamine + Diphosphate + L-Glutamate <=> L-Glutamine + 5-Phospho-alpha-D-ribose 1-diphosphate + H2O (R01072, EC 2.4.2.14). Catalysed by amidophosphoribosyltransferase: AWN65_01015.
Step 2: 5-Phosphoribosylamine => 5'-Phosphoribosylglycinamide. ATP + 5-Phosphoribosylamine + Glycine <=> ADP + Orthophosphate + 5'-Phosphoribosylglycinamide (R04144, EC 6.3.4.13). Catalysed by phosphoribosylamine---glycine ligase: AWN65_00360.
Step 3: 5'-Phosphoribosylglycinamide => 5'-Phosphoribosyl-N-formylglycinamide. 10-Formyltetrahydrofolate + 5'-Phosphoribosylglycinamide <=> Tetrahydrofolate + 5'-Phosphoribosyl-N-formylglycinamide (R04325, EC 2.1.2.2). Catalysed by phosphoribosylglycinamide formyltransferase 1: AWN65_01120.
Step 4: 5'-Phosphoribosyl-N-formylglycinamide => 2-(Formamido)-N1-(5'-phosphoribosyl)acetamidine. ATP + 5'-Phosphoribosyl-N-formylglycinamide + L-Glutamine + H2O <=> ADP + Orthophosphate + 2-(Formamido)-N1-(5'-phosphoribosyl)acetamidine + L-Glutamate (R04463, EC 6.3.5.3). Catalysed by phosphoribosylformylglycinamidine synthase: AWN65_06860.
Step 5: 2-(Formamido)-N1-(5'-phosphoribosyl)acetamidine => Aminoimidazole ribotide. ATP + 2-(Formamido)-N1-(5'-phosphoribosyl)acetamidine <=> ADP + Orthophosphate + Aminoimidazole ribotide (R04208, EC 6.3.3.1). Catalysed by phosphoribosylformylglycinamidine cyclo-ligase: AWN65_07165.
Step 6: Aminoimidazole ribotide => 5-Carboxyamino-1-(5-phospho-D-ribosyl)imidazole. ATP + Aminoimidazole ribotide + HCO3- <=> ADP + Orthophosphate + 5-Carboxyamino-1-(5-phospho-D-ribosyl)imidazole (R07404, EC 6.3.4.18). Catalysed by 5-(carboxyamino)imidazole ribonucleotide synthase: AWN65_11035.
Step 7: 5-Carboxyamino-1-(5-phospho-D-ribosyl)imidazole <=> 1-(5-Phospho-D-ribosyl)-5-amino-4-imidazolecarboxylate (R07405, EC 5.4.99.18). Catalysed by 5-(carboxyamino)imidazole ribonucleotide mutase: AWN65_11050.
Step 8: 1-(5-Phospho-D-ribosyl)-5-amino-4-imidazolecarboxylate <=> 1-(5'-Phosphoribosyl)-5-amino-4-(N-succinocarboxamide)-imidazole. ATP + 1-(5-Phospho-D-ribosyl)-5-amino-4-imidazolecarboxylate + L-Aspartate <=> ADP + Orthophosphate + 1-(5'-Phosphoribosyl)-5-amino-4-(N-succinocarboxamide)-imidazole (R04591, EC 6.3.2.6). Catalysed by phosphoribosylaminoimidazole-succinocarboxamide synthase: AWN65_10060.
Step 9: 1-(5'-Phosphoribosyl)-5-amino-4-(N-succinocarboxamide)-imidazole <=> 1-(5'-Phosphoribosyl)-5-amino-4-imidazolecarboxamide. 1-(5'-Phosphoribosyl)-5-amino-4-(N-succinocarboxamide)-imidazole <=> Fumarate + 1-(5'-Phosphoribosyl)-5-amino-4-imidazolecarboxamide (R04559, EC 4.3.2.2). Catalysed by adenylosuccinate lyase: AWN65_04665.
Step 10: 1-(5'-Phosphoribosyl)-5-amino-4-imidazolecarboxamide => 1-(5'-Phosphoribosyl)-5-formamido-4-imidazolecarboxamide. 10-Formyltetrahydrofolate + 1-(5'-Phosphoribosyl)-5-amino-4-imidazolecarboxamide <=> Tetrahydrofolate + 1-(5'-Phosphoribosyl)-5-formamido-4-imidazolecarboxamide (R04560, EC 2.1.2.3). Catalysed by phosphoribosylaminoimidazolecarboxamide formyltransferase / IMP cyclohydrolase: AWN65_11835.
Step 11: 1-(5'-Phosphoribosyl)-5-formamido-4-imidazolecarboxamide <=> IMP. IMP + H2O <=> 1-(5'-Phosphoribosyl)-5-formamido-4-imidazolecarboxamide (R01127, EC 3.5.4.10). Catalysed by phosphoribosylaminoimidazolecarboxamide formyltransferase / IMP cyclohydrolase: AWN65_11835.

[Guanine ribonucleotide biosynthesis, IMP => GDP,GTP (module M00050, complete in this genome)]
Step 1: IMP => Xanthosine 5'-phosphate. IMP + NAD+ + H2O <=> Xanthosine 5'-phosphate + NADH + H+ (R01130, EC 1.1.1.205). Catalysed by IMP dehydrogenase: AWN65_06500.
Step 2: Xanthosine 5'-phosphate => GMP. ATP + Xanthosine 5'-phosphate + Ammonia <=> AMP + Diphosphate + GMP (R01230, EC 6.3.5.2). Catalysed by GMP synthase (glutamine-hydrolysing): guaA (AWN65_04440). Alternatively: ATP + Xanthosine 5'-phosphate + L-Glutamine + H2O <=> AMP + Diphosphate + GMP + L-Glutamate (R01231, EC 6.3.5.2). Catalysed by GMP synthase (glutamine-hydrolysing): guaA.
Step 3: GMP <=> GDP. ATP + GMP <=> ADP + GDP (R00332, EC 2.7.4.8). Catalysed by guanylate kinase: AWN65_00815.
Step 4: GDP <=> GTP. ATP + GDP <=> ADP + GTP (R00330, EC 2.7.4.6). Catalysed by nucleoside-diphosphate kinase: AWN65_03210.

[Adenine ribonucleotide biosynthesis, IMP => ADP,ATP (module M00049, complete in this genome)]
Step 1: IMP => N6-(1,2-Dicarboxyethyl)-AMP. GTP + IMP + L-Aspartate <=> GDP + Orthophosphate + N6-(1,2-Dicarboxyethyl)-AMP (R01135, EC 6.3.4.4). Catalysed by adenylosuccinate synthase: AWN65_11480.
Step 2: N6-(1,2-Dicarboxyethyl)-AMP => AMP. N6-(1,2-Dicarboxyethyl)-AMP <=> Fumarate + AMP (R01083, EC 4.3.2.2). Catalysed by adenylosuccinate lyase: AWN65_04665.
Step 3: AMP <=> ADP. ATP + AMP <=> 2 ADP (R00127, EC 2.7.4.3). Catalysed by adenylate kinase: AWN65_11025.
Step 4: ADP <=> ATP. ATP + NDP <=> ADP + Nucleoside triphosphate (R00331, EC 2.7.4.6). Catalysed by nucleoside-diphosphate kinase: AWN65_03210.

[Deoxyribonucleotide biosynthesis, ADP/GDP/CDP/UDP => dATP/dGTP/dCTP/dUTP (module M00053, complete in this genome)]
Step 1: ADP => dADP. dADP + Thioredoxin disulfide + H2O <=> Thioredoxin + ADP (R02017, EC 1.17.4.1). Catalysed by ribonucleoside-diphosphate reductase alpha chain: AWN65_12550; ribonucleoside-diphosphate reductase beta chain: AWN65_12545.
Step 2: dADP <=> dATP. ATP + dADP <=> ADP + dATP (R01137, EC 2.7.4.6). Catalysed by nucleoside-diphosphate kinase: AWN65_03210.
Step 3: New starting compound: GDP => dGDP. dGDP + Thioredoxin disulfide + H2O <=> GDP + Thioredoxin (R02019, EC 1.17.4.1). Catalysed by ribonucleoside-diphosphate reductase alpha chain: AWN65_12550; ribonucleoside-diphosphate reductase beta chain: AWN65_12545.
Step 4: dGDP <=> dGTP. ATP + dGDP <=> ADP + dGTP (R01857, EC 2.7.4.6). Catalysed by nucleoside-diphosphate kinase: AWN65_03210.
Step 5: New starting compound: CDP => dCDP. dCDP + Thioredoxin disulfide + H2O <=> Thioredoxin + CDP (R02024, EC 1.17.4.1). Catalysed by ribonucleoside-diphosphate reductase alpha chain: AWN65_12550; ribonucleoside-diphosphate reductase beta chain: AWN65_12545.
Step 6: dCDP => dCTP. ATP + dCDP <=> ADP + dCTP (R02326, EC 2.7.4.6). Catalysed by nucleoside-diphosphate kinase: AWN65_03210.
Step 7: New starting compound: UDP => dUDP. dUDP + Thioredoxin disulfide + H2O <=> Thioredoxin + UDP (R02018, EC 1.17.4.1). Catalysed by ribonucleoside-diphosphate reductase alpha chain: AWN65_12550; ribonucleoside-diphosphate reductase beta chain: AWN65_12545.
Step 8: dUDP => dUTP. ATP + dUDP <=> ADP + dUTP (R02331, EC 2.7.4.6). Catalysed by nucleoside-diphosphate kinase: AWN65_03210.

[Guanine ribonucleotide degradation, GMP => Urate (module M00959, partly present)]
Step 1: GMP => Guanosine. GMP + H2O <=> Guanosine + Orthophosphate (R01227, EC 3.1.3.5). Catalysed by 5'-nucleotidase: AWN65_03425; 5'/3'-nucleotidase: AWN65_11940.
Step 2: Guanosine <=> Guanine. Guanosine + Orthophosphate <=> Guanine + alpha-D-Ribose 1-phosphate (R02147, EC 2.4.2.1). Catalysed by purine-nucleoside phosphorylase: AWN65_05485.
Step 3: Guanine => Xanthine. Reaction R01676. No gene is listed for this step.
Step 4: Xanthine => Urate. Reaction R02103 or R02107. No gene is listed for this step.

[Further reactions]
  IMP => Inosine. IMP + H2O <=> Inosine + Orthophosphate (R01126, EC 3.1.3.5). Catalysed by 5'-nucleotidase: AWN65_03425; 5'/3'-nucleotidase: AWN65_11940.
  AMP => Adenosine. AMP + H2O <=> Adenosine + Orthophosphate (R00183, EC 3.1.3.5). Catalysed by 5'-nucleotidase: AWN65_03425; 5'/3'-nucleotidase: AWN65_11940.
  Inosine <=> Hypoxanthine. Inosine + Orthophosphate <=> Hypoxanthine + alpha-D-Ribose 1-phosphate (R01863, EC 2.4.2.1). Catalysed by purine-nucleoside phosphorylase: AWN65_05485.
  D-Ribose 5-phosphate => 5-Phospho-alpha-D-ribose 1-diphosphate. ATP + D-Ribose 5-phosphate <=> AMP + 5-Phospho-alpha-D-ribose 1-diphosphate (R01049, EC 2.7.6.1). Catalysed by ribose-phosphate pyrophosphokinase: AWN65_00885, AWN65_12405.
  1-(5'-Phosphoribosyl)-5-amino-4-imidazolecarboxamide <=> 5-Amino-4-imidazolecarboxyamide. 1-(5'-Phosphoribosyl)-5-amino-4-imidazolecarboxamide + Diphosphate <=> 5-Amino-4-imidazolecarboxyamide + 5-Phospho-alpha-D-ribose 1-diphosphate (R04378, EC 2.4.2.7). Catalysed by adenine phosphoribosyltransferase: AWN65_06705.
  Hypoxanthine => IMP. IMP + Diphosphate <=> Hypoxanthine + 5-Phospho-alpha-D-ribose 1-diphosphate (R01132, EC 2.4.2.8). Catalysed by hypoxanthine phosphoribosyltransferase: AWN65_11030.
  Adenine <=> Deoxyadenosine. Deoxyadenosine + Orthophosphate <=> Adenine + 2-Deoxy-D-ribose 1-phosphate (R02557, EC 2.4.2.1). Catalysed by purine-nucleoside phosphorylase: AWN65_05485.
  Deoxyadenosine => dAMP. ATP + Deoxyadenosine <=> ADP + dAMP (R02089, EC 2.7.1.76). Catalysed by deoxyadenosine/deoxycytidine kinase: AWN65_11670.
  dAMP <=> dADP. ATP + dAMP <=> ADP + dADP (R01547, EC 2.7.4.3). Catalysed by adenylate kinase: AWN65_11025.
  dAMP <=> Deoxyadenosine. dAMP + H2O <=> Deoxyadenosine + Orthophosphate (R02088, EC 3.1.3.5). Catalysed by 5'-nucleotidase: AWN65_03425; 5'/3'-nucleotidase: AWN65_11940.
  Deoxyinosine <=> Hypoxanthine. Deoxyinosine + Orthophosphate <=> Hypoxanthine + 2-Deoxy-D-ribose 1-phosphate (R02748, EC 2.4.2.1). Catalysed by purine-nucleoside phosphorylase: AWN65_05485.
  AMP <=> Adenine. AMP + Diphosphate <=> Adenine + 5-Phospho-alpha-D-ribose 1-diphosphate (R00190, EC 2.4.2.7). Catalysed by adenine phosphoribosyltransferase: AWN65_06705.
  Adenosine <=> Adenine. Adenosine + Orthophosphate <=> Adenine + alpha-D-Ribose 1-phosphate (R01561, EC 2.4.2.1). Catalysed by purine-nucleoside phosphorylase: AWN65_05485.
  Xanthine => Xanthosine 5'-phosphate. Xanthosine 5'-phosphate + Diphosphate <=> Xanthine + 5-Phospho-alpha-D-ribose 1-diphosphate (R02142, EC 2.4.2.8). Catalysed by hypoxanthine phosphoribosyltransferase: AWN65_11030.
  Xanthosine 5'-phosphate => Xanthosine. Xanthosine 5'-phosphate + H2O <=> Xanthosine + Orthophosphate (R02719, EC 3.1.3.5). Catalysed by 5'-nucleotidase: AWN65_03425; 5'/3'-nucleotidase: AWN65_11940.
  Xanthosine <=> Xanthine. Xanthosine + Orthophosphate <=> Xanthine + alpha-D-Ribose 1-phosphate (R02297, EC 2.4.2.1). Catalysed by purine-nucleoside phosphorylase: AWN65_05485.
  Guanine => GMP. GMP + Diphosphate <=> Guanine + 5-Phospho-alpha-D-ribose 1-diphosphate (R01229, EC 2.4.2.8). Catalysed by hypoxanthine phosphoribosyltransferase: AWN65_11030.
  dGTP => dGMP. dGTP + H2O <=> dGMP + Diphosphate (R01855, EC 3.6.1.-). Catalysed by XTP/dITP diphosphohydrolase: AWN65_07440.
  dGMP <=> Deoxyguanosine. dGMP + H2O <=> Deoxyguanosine + Orthophosphate (R01968, EC 3.1.3.5). Catalysed by 5'-nucleotidase: AWN65_03425; 5'/3'-nucleotidase: AWN65_11940.
  dGMP <=> dGDP. ATP + dGMP <=> ADP + dGDP (R02090, EC 2.7.4.8). Catalysed by guanylate kinase: AWN65_00815.
  N6-Succino-2-amino-2'-deoxyadenylate => dZMP. N6-Succino-2-amino-2'-deoxyadenylate <=> dZMP + Fumarate (R12851, EC 4.3.2.2). Catalysed by adenylosuccinate lyase: AWN65_04665.
  dZMP => dZDP. dZMP + ATP <=> dZDP + ADP (R12852, EC 2.7.4.8). Catalysed by guanylate kinase: AWN65_00815.
  dZDP => dZTP. dZDP + ATP <=> dZTP + ADP (R12853, EC 2.7.4.6). Catalysed by nucleoside-diphosphate kinase: AWN65_03210.
  Deoxyguanosine <=> Guanine. Deoxyguanosine + Orthophosphate <=> Guanine + 2-Deoxy-D-ribose 1-phosphate (R01969, EC 2.4.2.1). Catalysed by purine-nucleoside phosphorylase: AWN65_05485.
  dGTP => Deoxyguanosine. dGTP + H2O <=> Deoxyguanosine + Triphosphate (R01856, EC 3.1.5.1). Catalysed by dGTPase: AWN65_12560.
  GTP => Guanosine 3'-diphosphate 5'-triphosphate. ATP + GTP <=> AMP + Guanosine 3'-diphosphate 5'-triphosphate (R00429, EC 2.7.6.5). Catalysed by GTP diphosphokinase / guanosine-3',5'-bis(diphosphate) 3'-diphosphatase: AWN65_06125.
  Guanosine 3'-diphosphate 5'-triphosphate <=> Guanosine 3',5'-bis(diphosphate). Guanosine 3'-diphosphate 5'-triphosphate + H2O <=> Guanosine 3',5'-bis(diphosphate) + Orthophosphate (R03409, EC 3.6.1.11, 3.6.1.40). Catalysed by exopolyphosphatase / guanosine-5'-triphosphate,3'-diphosphate pyrophosphatase: AWN65_05425.
  Guanosine 3',5'-bis(diphosphate) <=> GDP. Guanosine 3',5'-bis(diphosphate) + H2O <=> GDP + Diphosphate (R00336, EC 3.1.7.2). Catalysed by GTP diphosphokinase / guanosine-3',5'-bis(diphosphate) 3'-diphosphatase: AWN65_06125.
  IDP <=> ITP. ATP + IDP <=> ADP + ITP (R00722, EC 2.7.4.6). Catalysed by nucleoside-diphosphate kinase: AWN65_03210.
  ITP => IMP. ITP + H2O <=> IMP + Diphosphate (R00720, EC 3.6.1.66). Catalysed by XTP/dITP diphosphohydrolase: AWN65_07440.
  alpha-D-Ribose 1-phosphate <=> D-Ribose 5-phosphate (R01057, EC 5.4.2.2). Catalysed by phosphoglucomutase: AWN65_08840.
  XTP => Xanthosine 5'-phosphate. XTP + H2O <=> Xanthosine 5'-phosphate + Diphosphate (R02720, EC 3.6.1.66). Catalysed by XTP/dITP diphosphohydrolase: AWN65_07440.
  dIDP <=> dITP. ATP + dIDP <=> ADP + dITP (R03530, EC 2.7.4.6). Catalysed by nucleoside-diphosphate kinase: AWN65_03210.
  dITP => 2'-Deoxyinosine 5'-phosphate. dITP + H2O <=> 2'-Deoxyinosine 5'-phosphate + Diphosphate (R03531, EC 3.6.1.66). Catalysed by XTP/dITP diphosphohydrolase: AWN65_07440.
  3'-AMP => Adenosine. 3'-AMP + H2O <=> Adenosine + Orthophosphate (R01562, EC 3.1.3.6). Catalysed by 5'/3'-nucleotidase: AWN65_11940.
  Guanosine 3'-phosphate => Guanosine. Guanosine 3'-phosphate + H2O <=> Guanosine + Orthophosphate (R02148, EC 3.1.3.6). Catalysed by 5'/3'-nucleotidase: AWN65_11940.
  Sulfate => Adenylyl sulfate. ATP + Sulfate <=> Diphosphate + Adenylyl sulfate (R00529, EC 2.7.7.4). Catalysed by sulfate adenylyltransferase subunit 1: AWN65_11610; sulfate adenylyltransferase subunit 2: AWN65_11615.

[Modules complete in this genome]
  De novo purine biosynthesis, PRPP + glutamine => IMP (M00048)
  Adenine ribonucleotide biosynthesis, IMP => ADP,ATP (M00049)
  Guanine ribonucleotide biosynthesis, IMP => GDP,GTP (M00050)
  Deoxyribonucleotide biosynthesis, ADP/GDP/CDP/UDP => dATP/dGTP/dCTP/dUTP (M00053)
  PRPP biosynthesis, ribose-5P => PRPP (M00005)
